Gluconeogenesis in [Brevibacterium] flavum

Class: Carbohydrate biosynthesis. Proteins placed by automatic annotation (unreviewed entries).

Member: phosphoenolpyruvate carboxykinase (GTP) (EC 4.1.1.32). Genes: pckG (YH66_14355, A0A0F6WRS3)
  oxaloacetate + GTP = phosphoenolpyruvate + GDP + CO2 [RHEA:10388]
Member: fructose-bisphosphatase (EC 3.1.3.11). Genes: glpX (YH66_05640, A0A0F6Z515)
  beta-D-fructose 1,6-bisphosphate + H2O = beta-D-fructose 6-phosphate + phosphate [RHEA:11064]
Member: pyruvate, water dikinase (EC 2.7.9.2). Genes: YH66_03050 (A0A0F6SQQ1)
  pyruvate + ATP + H2O = phosphoenolpyruvate + AMP + phosphate + 2 H(+) [RHEA:11364]
Member: glucose-6-phosphate isomerase (EC 5.3.1.9). Genes: pgi (YH66_04585, A0A0F6WPY9)
  alpha-D-glucose 6-phosphate = beta-D-fructose 6-phosphate [RHEA:11816]
Member: triose-phosphate isomerase (EC 5.3.1.1). Genes: tpiA (YH66_08335, A0A0F6Z6M3)
  D-glyceraldehyde 3-phosphate = dihydroxyacetone phosphate [RHEA:18585]
Member: pyruvate carboxylase (EC 6.4.1.1). Genes: YH66_03760 (A0A0F6WPV3)
  hydrogencarbonate + pyruvate + ATP = oxaloacetate + ADP + phosphate + H(+) [RHEA:20844]
